Glycine, serine, alanine, and threonine metabolism in Alkalispirochaeta americana ASpG1
Subsystem of EMBL GEMs Alkalispirochaeta americana ASpG1, a genome-scale metabolic model of Alkalispirochaeta americana ASpG1. It holds 4 reactions and 3 genes.
The model file names no subsystems; reactions are grouped by the subsystem or pathway that their identifiers have in BiGG, VMH, KEGG or MetaCyc, so a group may be only a fragment of its pathway.

reaction | equation | compartment | EC | gene rule | PMID
GLYATi: Glycine C acetyltransferase  irreversible | L-2-Amino-3-oxobutanoate + Coenzyme A => Acetyl-CoA + Glycine | cytosol | 2.3.1.37 | WP_076489757.1 | -
HSDx | L-Homoserine + Nicotinamide adenine dinucleotide <=> L-Aspartate 4-semialdehyde + H+ + Nicotinamide adenine dinucleotide - reduced | cytosol | 1.1.1.3 | WP_083943765.1 | -
THRA2i: L-allo-Threonine Aldolase | L-Allo-threonine => Acetaldehyde + Glycine | cytosol | 4.1.2.5 | WP_076487549.1 | -
THRAi: Threonine aldolase | L-Threonine => Acetaldehyde + Glycine | cytosol | 4.1.2.5 | WP_076487549.1 | -

Genes: WP_076489757.1, WP_083943765.1, WP_076487549.1